N(7)-methylguanine-tRNA biosynthesis in Williamsia limnetica

Class: tRNA modification. Proteins placed by automatic annotation (unreviewed entries).

Member: tRNA (guanine(46)-N(7))-methyltransferase (EC 2.1.1.33). Genes: trmB (DFR67_105286, A0A318RJZ0)
  guanosine(46) in tRNA + S-adenosyl-L-methionine = N(7)-methylguanosine(46) in tRNA + S-adenosyl-L-homocysteine [RHEA:42708]
